Ligand: Q5Z805
Organism: Oryza sativa Japonica Group

Receptors in cell-cell communication lists:
- Os06g0711900: listed by PlantPhoneDB; from orthologs